Organism: Schizosaccharomyces pombe

Inferred computationally, by protein orthology, from the curated human pathway; names of forms and residue numbers follow that pathway's proteins.

Steps (the source gives no order):

(1) TDG excises 5-carboxylcytosine
Inputs: DNA containing 5-caC + thp1
Outputs: TDG:AP-dsDNA + 5-caC
Takes place in: nucleoplasm
Enzyme or catalyst: thp1, DNA N-glycosylase activity (EC 3.2.2)
Where:
  TDG:AP-dsDNA = complex of Ghost homologue of AP-dsDNA, thp1
  5-caC = 5-carboxycytosine
PMID: 22962365, 18587051, 22327402, 21817016, 21862836

(2) TDG excises 5-formylcytosine
Inputs: DNA containing 5-fC + thp1
Outputs: TDG:AP-dsDNA + 5-fC
Takes place in: nucleoplasm
Enzyme or catalyst: thp1, DNA N-glycosylase activity (EC 3.2.2)
Where:
  5-fC = 5-formylcytosine
PMID: 18587051, 21817016, 22327402, 21862836

Participating genes (1): thp1

These steps make up the pathway: Oxidative demethylation of DNA
Reactome R-SPO-5221030; GO: chromosomal 5-methylcytosine DNA demethylation, oxidation pathway (GO:0141167)

Parent pathway: Epigenetic regulation of gene expression

PMID: 21460836, 24050399, 20639862, 21451524, 21496894, 21817016, 23727577, 22974304, 21295276, 21321204, 24045206, 22156206, 21778364, 22956496, 23770080, 27036965, 24153300, 19372391